MapMan bin: Redox homeostasis > thiol-based redox regulation > thioredoxin activities > Z-type thioredoxin
Species: Eucalyptus grandis
Database: MapMan bin assignment (PLAZA 5.0)
Identifier: 10.4.3.7
Parent bin: Redox homeostasis > thiol-based redox regulation > thioredoxin activities

Genes assigned to this bin (1):
- LOC104454532 (thioredoxin-like protein CITRX2, chloroplastic)
